Polypeptide chain elongation in Eubacterium ramulus

Class: Protein biosynthesis. Proteins placed by automatic annotation (unreviewed entries).

Other members. Genes: efp (LG34_12695, A0A2V1JU38)
